Organism: Escherichia coli (strain K12 / MC4100 / BW2952)
Category: Metabolite Pathway / Metabolic
Propagated by homology from SMP0000809

## Reactions among these elements
1. 2 Argininosuccinic acid => Fumaric acid + L-Arginine; enzyme: Argininosuccinate lyase, argininosuccinate lyase (argH)
2. L-Aspartic acid => N-carbamoyl-L-aspartate; enzyme: aspartate carbamoyltransferase (pyrI, pyrB)

## Proteins
Succinylornithine transaminase (astC, P77581); 2,3-diketo-L-gulonate reductase (yiaK, P37672); Argininosuccinate lyase (argH, P11447); Thiazole synthase (thiG, P30139); Aspartate carbamoyltransferase regulatory chain (pyrI, P0A7F3); Phosphopantetheine adenylyltransferase (coaD, P0A6I6); 4-hydroxy-3-methylbut-2-en-1-yl diphosphate synthase (flavodoxin)

## Genes in the diagram
dlgD, ymgG, ispG, gcvP, rapA

## Compounds and other labels in the diagram
Adenosine monophosphate; Adenosine triphosphate; Adenylsuccinic acid; Ammonia; Argininosuccinic acid; Citrulline; Fumaric acid; Glycine; Guanosine diphosphate; Guanosine triphosphate; Hydrogen peroxide; Inosinic acid; L-Arginine; L-Asparagine; L-Aspartic acid; L-Glutamic acid; L-Glutamine; N-carbamoyl-L-aspartate; NAD; Oxalacetic acid; Oxoglutaric acid; Oxygen; Phosphate; Protein; Pyrophosphate; Water

## Summary
Aspartate is synthesized from and broken down to oxaloacetate, a TCA cycle intermediate, via a reversible transamination reaction with glutamate. This reaction is catalyzed by the aminotransferase AspC or TyrB. Aspartate is a component of proteins and is involved in many biosyntheses pathways like NAD biosynthesis and beta-alanine metabolism. Aspartate can also be synthesized from fumaric acid through an aspartate ammonia lyase. Aspartate also participates in the synthesis of L-asparagine through two different methods, either through aspartate ammonia ligase or asparagine synthetase B. Aspartate is also a precursor of fumaric acid. Again it has two possible ways of synthesizing it. First set of reactions follows an adenylo succinate synthetase that yields adenylsuccinic acid and then adenylosuccinate lyase in turns leads to fumaric acid. The second way is through argininosuccinate synthase that yields argininosuccinic acid and then argininosuccinate lyase in turns leads to fumaric acid.

Pathway: Aspartate Metabolism (SMP0382703)